# Lysine degradation - Sporosarcina jeotgali
KEGG pathway sjt00310
Organism: Sporosarcina jeotgali (Prokaryotes > Bacteria > Bacilli > Sporosarcina)
Genes are placed on KEGG's reference pathway by orthology. The organism may not use every step.
Only part of this genome's gene assignments is listed here.
Class: Metabolism > Amino acid metabolism

Reactions:
- [Dihydrolipoyllysine-residue succinyltransferase] S-glutaryldihydrolipoyllysine => Glutaryl-CoA. Glutaryl-CoA + Enzyme N6-(dihydrolipoyl)lysine <=> CoA + [Dihydrolipoyllysine-residue succinyltransferase] S-glutaryldihydrolipoyllysine (R02571, EC 2.3.1.61). Catalysed by 2-oxoglutarate dehydrogenase E2 component (dihydrolipoamide succinyltransferase): odhB (PGH26_07910).
- Enzyme N6-(dihydrolipoyl)lysine => Enzyme N6-(lipoyl)lysine. Enzyme N6-(dihydrolipoyl)lysine + NAD+ <=> Enzyme N6-(lipoyl)lysine + NADH + H+ (R07618, EC 1.8.1.4). Catalysed by dihydrolipoyl dehydrogenase: lpdA (PGH26_04250), lpdA (PGH26_06590).
- D-Lysine <=> 6-Amino-2-oxohexanoate. D-Lysine + 2-Oxo acid <=> 6-Amino-2-oxohexanoate + D-Amino acid (R02851, EC 2.6.1.21). Catalysed by D-alanine transaminase: dat (PGH26_09965).
